Enterobacter asburiae W207

Carbohydrate-active enzymes of this genome, by CAZy family (locus or protein name [GenBank protein]).
Taxonomy ID: 61645
Lineage: cellular organisms; Bacteria; Pseudomonadati; Pseudomonadota; Gammaproteobacteria; Enterobacterales; Enterobacteriaceae; Enterobacter; Enterobacter cloacae complex
Glycoside Hydrolases (GH) in 63 proteins; GlycosylTransferases (GT) in 44 proteins; Carbohydrate Esterases (CE) in 6 proteins; Carbohydrate-Binding Modules (CBM) in 11 proteins

GH1
  AB4O95_18765 (BglA) [XDM65873.1]
  AB4O95_16625 [XDM65482.1]
  AB4O95_17995 [XDM65733.1]
  AB4O95_15435 [XDM65263.1]
  AB4O95_00200 [XDM66625.1]
  AB4O95_07265 [XDM67923.1]
GH2
  AB4O95_05490 [XDM67602.1]
  AB4O95_23380 (LacZ) [XDM69140.1]
GH3
  AB4O95_09610 [XDM68365.1]
  AB4O95_08960 (NagZ) [XDM68746.1]
  AB4O95_15395 (BglX) [XDM65255.1]
GH4
  AB4O95_09390 [XDM68324.1]
  AB4O95_00075 [XDM66601.1]
  AB4O95_16950 [XDM65543.1]
GH5
  AB4O95_03185 [XDM67171.1]
GH8
  AB4O95_21525 [XDM66382.1]
  AB4O95_21485 (BcsZ) [XDM68857.1]
GH13
  AB4O95_14465 (AmyA) [XDM68796.1]
  AB4O95_02940 (TreC) [XDM67129.1]
  AB4O95_11265 [XDM68677.1]
  AB4O95_00730 [XDM66725.1]
  AB4O95_11755 (TreY) [XDM64583.1]
GH18+CBM5+CBM5
  AB4O95_07730 [XDM68013.1]
GH19+CBM73
  AB4O95_07740 [XDM68015.1]
GH20
  AB4O95_02960 [XDM67132.1]
GH23
  AB4O95_13695 (EmtA) [XDM64947.1]
  AB4O95_17085 (MltF) [XDM65570.1]
  AB4O95_19005 (MltC) [XDM68833.1]
  AB4O95_03735 (SltY) [XDM67274.1]
  AB4O95_07735 (IagB) [XDM68014.1]
GH23+CBM50+CBM50
  AB4O95_04715 (MltD) [XDM67455.1]
GH24
  AB4O95_12965 [XDM64812.1]
  AB4O95_19585 [XDM66026.1]
  AB4O95_01470 [XDM66858.1]
GH31
  AB4O95_07290 [XDM67928.1]
  AB4O95_00385 (YicI) [XDM66658.1]
GH32
  AB4O95_11865 [XDM64604.1]
GH36
  AB4O95_22285 [XDM66509.1]
GH37
  AB4O95_13675 [XDM64943.1]
  AB4O95_21410 [XDM66363.1]
GH43
  AB4O95_04245 [XDM67371.1]
GH65
  AB4O95_12520 [XDM64729.1]
GH73
  AB4O95_08830 (FlgJ) [XDM68218.1]
  AB4O95_00735 [XDM66726.1]
GH77
  AB4O95_21085 (MalQ) [XDM66303.1]
GH102
  AB4O95_18390 (MltA) [XDM65810.1]
GH103
  AB4O95_17915 (MltB) [XDM65717.1]
GH105
  AB4O95_14125 [XDM68791.1]
GH186
  AB4O95_08675 (MdoG) [XDM68188.1]
  AB4O95_11330 [XDM64507.1]
GHnc
  AB4O95_22995 [XDM69071.1]
  AB4O95_00105 [XDM66607.1]
  AB4O95_24580 [XDM69200.1]
  AB4O95_01990 [XDM66954.1]
  AB4O95_08915 (YceG) [XDM68235.1]
GT2
  AB4O95_00580 [XDM66696.1]
  AB4O95_00495 [XDM66679.1]
  AB4O95_00505 [XDM66681.1]
  AB4O95_15145 (WcaA) [XDM65208.1]
  AB4O95_21300 (ArnC) [XDM68853.1]
  AB4O95_00535 [XDM66687.1]
  AB4O95_21495 (BcsA) [XDM66377.1]
  AB4O95_19095 (PgaC) [XDM65933.1]
  AB4O95_08680 (MdoH) [XDM68189.1]
  AB4O95_15125 (WcaE) [XDM65205.1]
  AB4O95_21225 [XDM66329.1]
  AB4O95_15000 [XDM65181.1]
GT4
  AB4O95_15015 [XDM65184.1]
  AB4O95_00515 [XDM66683.1]
  AB4O95_00575 [XDM66695.1]
  AB4O95_00510 [XDM66682.1]
  AB4O95_15100 (WcaI) [XDM65200.1]
  AB4O95_15070 (WcaL) [XDM65194.1]
GT5
  AB4O95_21125 (GlgA) [XDM68851.1]
GT9
  AB4O95_00545 (RfaC) [XDM66689.1]
  AB4O95_00550 (RfaF) [XDM66690.1]
  AB4O95_00520 (RfaQ) [XDM66684.1]
GT17
  AB4O95_13955 [XDM64997.1]
GT19
  AB4O95_04565 (LpxB) [XDM67432.1]
GT20
  AB4O95_14270 (OtsA) [XDM65057.1]
GT26
  AB4O95_21830 (WecG) [XDM66428.1]
GT28
  AB4O95_04145 (MurG) [XDM67351.1]
GT30
  AB4O95_00500 (WaaA) [XDM66680.1]
GT35
  AB4O95_21090 (MalP) [XDM66304.1]
  AB4O95_21120 (GlgP) [XDM66310.1]
GT51
  AB4O95_16935 (PbpC) [XDM65540.1]
  AB4O95_04410 (MrcB) [XDM67401.1]
  AB4O95_20990 (MrcA) [XDM66284.1]
  AB4O95_20205 (MtgA) [XDM66142.1]
GT56
  AB4O95_21840 [XDM66430.1]
GT83
  AB4O95_21285 (ArnT) [XDM66341.1]
GT84+GH189+GH94
  AB4O95_04905 [XDM67489.1]
GT85
  AB4O95_12285 [XDM64686.1]
GT119
  AB4O95_06475 (MrdB) [XDM67787.1]
  AB4O95_04140 (FtsW) [XDM67350.1]
GT120
  AB4O95_21835 (WzyE) [XDM66429.1]
GT121
  AB4O95_00530 [XDM66686.1]
GT135
  AB4O95_15010 (WzY) [XDM65183.1]
GTnc
  AB4O95_15135 (WcaC) [XDM65206.1]
CE4
  AB4O95_08375 (PuuE) [XDM68743.1]
CE4+GH153
  AB4O95_19090 (PgaB) [XDM65932.1]
CE8
  AB4O95_06980 [XDM67867.1]
CE9
  AB4O95_06625 (NagA) [XDM67808.1]
CE11
  AB4O95_04175 (LpxC) [XDM67357.1]
CEnc
  AB4O95_09395 (ChbG) [XDM68325.1]
CBM34+GH13
  AB4O95_05180 (MalZ) [XDM67542.1]
CBM48+GH13
  AB4O95_21135 (GlgX) [XDM66312.1]
  AB4O95_11750 (GlgX) [XDM64582.1]
  AB4O95_11760 (TreZ) [XDM64584.1]
CBM50
  AB4O95_18150 (NlpD) [XDM65763.1]
  AB4O95_18695 (ActS) [XDM65860.1]
  AB4O95_14035 (MepM) [XDM65013.1]
CBMnc+GH13
  AB4O95_21140 (GlgB) [XDM66313.1]